Various types of N-glycan biosynthesis - Eucalyptus grandis (rose gum)
KEGG pathway egr00513
Organism: Eucalyptus grandis (rose gum) (Eukaryotes > Plants > Eudicots > Myrtle family)
Projected from a reference pathway through KEGG orthologs, so not all of it need apply to this organism.
Class: Metabolism > Glycan biosynthesis and metabolism

Reactions
* (Glc)3 (GlcNAc)2 (Man)9 (PP-Dol)1 + Protein asparagine => Dolichyl diphosphate + (Glc)3 (GlcNAc)2 (Man)9 (Asn)1. Protein asparagine + G00008 <=> Dolichyl diphosphate + G00009 (R05976, EC 2.4.99.18). Catalysed by dolichyl-diphosphooligosaccharide---protein glycosyltransferase: 104425874, 104436577; dolichyl-diphosphooligosaccharide---protein glycosyltransferase subunit 1 (ribophorin I): 104448949, 104454222; dolichyl-diphosphooligosaccharide---protein glycosyltransferase subunit 2 (ribophorin II): 104426567; dolichyl-diphosphooligosaccharide---protein glycosyltransferase subunit DAD1/OST2: 104456463; dolichyl-diphosphooligosaccharide---protein glycosyltransferase subunit DDOST/WBP1: 104453501; dolichyl-diphosphooligosaccharide---protein glycosyltransferase subunit MAGT1/TUSC3: 104445743; oligosaccharyltransferase complex subunit OSTC: 104435906; transmembrane protein 258: 104436484, 104438325, 120291217.
* (GlcNAc)2 (Man)9 (Asn)1 => (GlcNAc)2 (Man)8 (Asn)1. H2O + G00011 <=> D-Mannose + G10694 (R06722, EC 3.2.1.209). Catalysed by endoplasmic reticulum Man9GlcNAc2 1,2-alpha-mannosidase: 104440790.
* (GlcNAc)2 (Man)8 (Asn)1 => (GlcNAc)2 (Man)5 (Asn)1. G10694 + 3 H2O <=> G00012 + 3 D-Mannose (R12479, EC 3.2.1.113). Catalysed by mannosyl-oligosaccharide alpha-1,2-mannosidase: 104450686.
* (GlcNAc)2 (Man)5 (Asn)1 => (GlcNAc)3 (Man)5 (Asn)1. UDP-N-acetyl-D-glucosamine + G00012 <=> UDP + G00013 (R05983, EC 2.4.1.101). Catalysed by alpha-1,3-mannosyl-glycoprotein beta-1,2-N-acetylglucosaminyltransferase: 104415914, 104428625.
* (GlcNAc)3 (Man)5 (Asn)1 => (GlcNAc)3 (Man)3 (Asn)1. G00013 + 2 H2O <=> G00014 + 2 alpha-D-Mannose (R05984, EC 3.2.1.114). Catalysed by alpha-mannosidase II: 104422581.
* (GlcNAc)3 (Man)3 (Asn)1 => (GlcNAc)4 (Man)3 (Asn)1. UDP-N-acetyl-D-glucosamine + G00014 <=> UDP + G00015 (R05985, EC 2.4.1.143). Catalysed by alpha-1,6-mannosyl-glycoprotein beta-1,2-N-acetylglucosaminyltransferase: 104456601.
* (GlcNAc)4 (Man)3 (Asn)1 => (GlcNAc)4 (Man)3 (Xyl)1 (Asn)1. UDP-D-xylose + G00015 <=> UDP + G00179 (R06016, EC 2.4.2.38). Catalysed by glycoprotein 2-beta-D-xylosyltransferase: 104448163, 104450279.
* (GlcNAc)4 (Man)3 (Xyl)1 (Asn)1 => (GlcNAc)4 (LFuc)1 (Man)3 (Xyl)1 (Asn)1. GDP-L-fucose + G00179 <=> GDP + G13056 (R09318, EC 2.4.1.214). Catalysed by glycoprotein 3-alpha-L-fucosyltransferase: 104418734.
* (GlcNAc)3 (LFuc)1 (Man)3 (Asn)1 => (GlcNAc)3 (LFuc)2 (Man)3. GDP-L-fucose + G10770 <=> GDP + G05477 (R11318, EC 2.4.1.214). Catalysed by glycoprotein 3-alpha-L-fucosyltransferase: 104418734.
* UDP-N-acetyl-D-glucosamine + N-Acetyl-D-glucosaminyldiphosphodolichol <=> UDP + N,N'-Chitobiosyldiphosphodolichol (R05970, EC 2.4.1.141). Catalysed by beta-1,4-N-acetylglucosaminyltransferase: 104415539; beta-1,4-N-acetylglucosaminyltransferase: 104444823, 104453368.
* GDP-D-mannose + N,N'-Chitobiosyldiphosphodolichol <=> GDP + G00003 (R05972, EC 2.4.1.142). Catalysed by beta-1,4-mannosyltransferase: 104448639.
* GDP-D-mannose + G00003 <=> GDP + G00004 (R05973, EC 2.4.1.132). Catalysed by alpha-1,3/alpha-1,6-mannosyltransferase: 104448547.
* G00005 + GDP-D-mannose <=> G10526 + GDP (R06127, EC 2.4.1.131). Catalysed by alpha-1,2-mannosyltransferase: 104454408.
* G10526 + GDP-D-mannose <=> G00006 + GDP (R06128, EC 2.4.1.131). Catalysed by alpha-1,2-mannosyltransferase: 104454408.
* GDP-D-mannose + G00004 <=> GDP + G00005 (R06238, EC 2.4.1.257). Catalysed by alpha-1,3/alpha-1,6-mannosyltransferase: 104448547.
* Dolichyl phosphate D-mannose + G00006 <=> Dolichyl phosphate + G10595 (R06258, EC 2.4.1.258). Catalysed by alpha-1,3-mannosyltransferase: 104456792.
* Dolichyl phosphate D-mannose + G10596 <=> Dolichyl phosphate + G10597 (R06260, EC 2.4.1.260). Catalysed by alpha-1,6-mannosyltransferase: 104444420.
* Dolichyl phosphate D-mannose + G10597 <=> Dolichyl phosphate + G00007 (R06261, EC 2.4.1.261). Catalysed by alpha-1,2-mannosyltransferase: 104448532.

Interactions and regulation (reference wiring, genes placed by orthology)
* Key: -> activation, -| inhibition, => induced expression, =| repressed expression, --- binding, -+- dissociation, ..> indirect effect, -/- lost interaction, ... state change.
* 104440790 [MAN1B] is linked to 104450686 [MAN1A_C] (relation type not given)
* 104450686 [MAN1A_C] is linked to 104415914 [MGAT1]/104428625 [MGAT1] (relation type not given)
* 104415914 [MGAT1]/104428625 [MGAT1] is linked to 104422581 [MAN2] (relation type not given)
* 104422581 [MAN2] is linked to 104456601 [MGAT2] (relation type not given)
* 104456601 [MGAT2] is linked to 104448163 [XYLT]/104450279 [XYLT] (relation type not given)
* 104448163 [XYLT]/104450279 [XYLT] is linked to 104418734 [glycoprotein 3-alpha-L-fucosyltransferase] (relation type not given)
* 104418734 [glycoprotein 3-alpha-L-fucosyltransferase] is linked to 104433447 [GALT1] and 104455856 [HEXA_B] group (104455856 [HEXA_B], 104426226 [HEXA_B], 104426225 [HEXA_B], 120295321 [HEXA_B], 120296315 [HEXA_B]) (relation type not given)
* 104433447 [GALT1] is linked to 104449507 [FUT13] (relation type not given)
* 104449507 [FUT13] is linked to 104455856 [HEXA_B] group (relation type not given)

Other genes on the map
* 104433447: beta-1,3-galactosyltransferase GALT1 [K14413; EC 2.4.1.-]
* 104449507: alpha-(1,4)-fucosyltransferase [K14412; EC 2.4.1.65]
* 104455856: LOW QUALITY PROTEIN: beta-hexosaminidase 1 [K12373; EC 3.2.1.52]
* 104426226: beta-hexosaminidase 2 [K12373; EC 3.2.1.52]
* 104426225: beta-hexosaminidase 2 [K12373; EC 3.2.1.52]
* 120295321: LOW QUALITY PROTEIN: beta-hexosaminidase 1-like [K12373; EC 3.2.1.52]
* 120296315: beta-hexosaminidase 1-like [K12373; EC 3.2.1.52]

Compounds on the reference map, across all species
(GlcNAc)2 (Man)9 (Asn)1; (GlcNAc)2 (Man)5 (Asn)1; (GlcNAc)3 (Man)5 (Asn)1; (GlcNAc)3 (Man)3 (Asn)1; (GlcNAc)4 (Man)3 (Asn)1; Core fucose; (Gal)2 (GlcNAc)4 (LFuc)1 (Man)3 (Asn)1; (GlcNAc)4 (Man)3 (Xyl)1 (Asn)1; (GlcNAc)2 (Man)9 (Asn)1; (GlcNAc)3 (LFuc)2 (Man)3; (GlcNAc)2 (LFuc)1 (Man)3 (Xyl)1 (Asn)1; (GlcNAc)2 (Man)8 (Asn)1; (Gal)2 (GlcNAc)4 (LFuc)1 (Man)3 (Neu5Ac)2 (Asn)1; (GlcNAc)3 (LFuc)1 (Man)3 (Asn)1; (GlcNAc)2 (Man)10 (Asn)1; (GlcNAc)2 (LFuc)2 (Man)3 (Asn)1; (GalNAc)2 (GlcNAc)4 (LFuc)1 (Man)3 (Asn)1; (GlcNAc)2 (Man)13 (Asn)1; (GalNAc)2 (GlcNAc)4 (LFuc)1 (Man)3 (S)2 (Asn)1; (Gal)2 (GlcNAc)4 (LFuc)3 (Man)3 (Xyl)1 (Asn)1; (GlcNAc)2 (Man)15 (Asn)1; (GlcNAc)2 (Man)15 (Asn)1; (GlcNAc)2 (Man)19 (Asn)1; (GlcNAc)2 (Man)23 (Asn)1; (GlcNAc)2 (Man)24 (P)1 (Asn)1; (GlcNAc)2 (Man)31 (P)1 (Asn)1; (Gal)2 (GlcNAc)4 (LFuc)1 (Man)3 (Xyl)1 (Asn)1; (GlcNAc)4 (LFuc)1 (Man)3 (Xyl)1 (Asn)1; (Gal)1 (GlcNAc)3 (LFuc)1 (Man)3 (Asn)1; (Gal)1 (GlcNAc)2 (LFuc)1 (Man)3 (Asn)1; (Gal)1 (GlcNAc)2 (LFuc)2 (Man)3 (Asn)1

Modules complete in this genome
* N-glycosylation by oligosaccharyltransferase (M00072)

Related pathways
* N-Glycan biosynthesis
